Organism: Beta vulgaris
Source: MapMan bin assignment (PLAZA 5.0)

Classical (1):
EL10Ac1g00062

Subgroup 2 (1):
EL10Ac7g15785

Subgroup 3 (2):
EL10Ac4g07599, EL10Ac4g07600

Atypical (5):
EL10Ac4g09971, EL10Ac6g13268, EL10Ac7g15875, EL10Ac8g20145, EL10Ac9g22828

MapMan bin: Protein modification > phosphorylation > protein tyrosine phosphatase (PTP) superfamily
Identifier: 18.4.24
Parent bin: Protein modification > phosphorylation
Child terms with annotated genes: Protein modification > phosphorylation > protein tyrosine phosphatase (PTP) superfamily > classical PTP phosphatase (1); Protein modification > phosphorylation > protein tyrosine phosphatase (PTP) superfamily > PTP phosphatase (LMW) (1); Protein modification > phosphorylation > protein tyrosine phosphatase (PTP) superfamily > PTP phosphatase (SSU72) (2); Protein modification > phosphorylation > protein tyrosine phosphatase (PTP) superfamily > atypical PTP phosphatase (PFA-DSP) (5)
